Organism: Oenanthe oenanthe. Proteins placed by automatic annotation (unreviewed entries).

Sub-pathway: D-glyceraldehyde 3-phosphate and acetaldehyde from 2-deoxy-alpha-D-ribose 1-phosphate
Step 2 of 2: deoxyribose-phosphate aldolase (EC 4.1.2.4). Genes: Dera (OENOEN_R12921, A0A7L1ERH5)
  2-deoxy-D-ribose 5-phosphate = D-glyceraldehyde 3-phosphate + acetaldehyde [RHEA:12821]

Pathway: 2-deoxy-D-ribose 1-phosphate degradation (carbohydrate degradation) in Oenanthe oenanthe.
